Organism: Eucalyptus grandis
Source: MapMan bin assignment (PLAZA 5.0)

Genes assigned to this bin (1):
- LOC104439661 (DNA-directed RNA polymerase subunit 10-like protein)

MapMan bin: RNA biosynthesis > DNA-dependent RNA polymerase (Pol) complexes > Pol I-V shared regulatory components > subunit 10
Identifier: 15.1.6.8
Parent bin: RNA biosynthesis > DNA-dependent RNA polymerase (Pol) complexes > Pol I-V shared regulatory components
